Organism: Solanum lycopersicum
Source: MapMan bin assignment (PLAZA 5.0)

Genes assigned to this bin (4):
LOC101243776, LOC101249877, LOC101261716, LOC543810

MapMan bin: Protein homeostasis > ubiquitin-proteasome system > ubiquitin-fold protein conjugation > RUB/NEDD8 conjugation (neddylation) > RUB conjugation E2 protein (RCE1)
Identifier: 19.2.2.3.3
Parent bin: Protein homeostasis > ubiquitin-proteasome system > ubiquitin-fold protein conjugation > RUB/NEDD8 conjugation (neddylation)
